Organism: Corchorus capsularis
Source: CcapsularisCyc enzyme list, placed on PMN pathways by enzyme name (computationally predicted pathway/genome database)

Reactions in order:
1. (R)-4'-phosphopantothenate + L-cysteine + CTP => (R)-4'-phosphopantothenoyl-L-cysteine + diphosphate + CMP + H+ (EC 6.3.2.5)
   enzyme: phosphopantothenoylcysteine synthetase, encoded by CCACVL1_17324
2. H+ + (R)-4'-phosphopantothenoyl-L-cysteine => 4'-phosphopantetheine + CO2 (EC 4.1.1.36)
   enzyme: 4'-phosphopantothenoylcysteine decarboxylase, encoded by CCACVL1_08903
3. H+ + 4'-phosphopantetheine + ATP => 3'-dephospho-CoA + diphosphate (EC 2.7.7.3)
   enzyme: pantetheine-phosphate adenylyltransferase, encoded by CCACVL1_12384, CCACVL1_26152
4. 3'-dephospho-CoA + ATP => coenzyme A + ADP + H+ (EC 2.7.1.24)
   enzyme: dephospho-CoA kinase, encoded by CCACVL1_22278

Genes (5): CCACVL1_17324, CCACVL1_08903, CCACVL1_12384, CCACVL1_26152, CCACVL1_22278

Pathway name: coenzyme A biosynthesis I (prokaryotic)

Identifier: COA-PWY
Synonyms: CoA biosynthesis
Pathway class: Coenzyme A Biosynthesis
Linked pathways: (R)-4'-phosphopantothenate -> phosphopantothenate biosynthesis I; 3'-dephospho-CoA -> citrate lyase activation
Evidence in the reference record: experimental

Summary (from the reference record of this pathway):
General background: Coenzyme A (CoA) is a cofactor of ubiquitous occurrence in plants, bacteria and animals needed in a large number of enzymatic reactions central to intermediary metabolism, including the oxidation of fatty acids, carbohydrates, and amino acids. Coenzyme A is the common acyl carrier in prokaryotic and eukaryotic cells required for a multitude of reactions for both biosynthetic and degradative pathways amongst others forming derivatives that are key intermediates in energy metabolism [PMID 16415216]. The biosynthesis of CoA is of equal importance with regard to its recognition as a target for antibacterial drug discovery and to the association of human neurodegenerative disorder with mutations in pantothenate kinase [PMID 15893380]. About the pathway: The biosynthesis of CoA is carried out from pantothenate in five enzymatic steps. All of the enzymes involved have been recently identified in Arabidopsis thaliana and the metabolic sequence confirmed in vitro by combining the recombinant enzymes [PMID 12860978]. Pantothenate kinase, the enzyme catalyzing the first step, phosphorylates 4'-phosphopantothenate to 4'-phosphopantothenate followed by the addition of cysteine resulting in the formation of (R)-4'-phospho-N-pantothenoylcysteine (PPC). PPC is decarboxylated in the next reaction to 4'-phosphopantetheine and then in two successive reactions converted to CoA by the enzymatic action of 4'-phosphopantetheine adenylyltransferase and dephospho-CoA kinase [PMID 12860978] [PMID 12614618]. The reactions in the biosynthetic route towards CoA parallel the reaction sequence obtained in bacteria but differ regarding the functionality of the involved enzymes. In plants every step is catalyzed by single monofunctional enzymes, whereas in bacteria and mammals bifunctional enzymes are employed [PMID 16415216].
